Protein homeostasis > ubiquitin-proteasome system > ubiquitin-fold protein conjugation > ubiquitin conjugation (ubiquitylation) > ubiquitin-ligase E3 activities > RING-domain E3 ligase activities > E3 ubiquitin ligase (LOG2/LUL)
Vaccinium macrocarpon, MapMan bin assignment (PLAZA 5.0)

Identifier: 19.2.2.1.4.3.10
Parent bin: Protein homeostasis > ubiquitin-proteasome system > ubiquitin-fold protein conjugation > ubiquitin conjugation (ubiquitylation) > ubiquitin-ligase E3 activities > RING-domain E3 ligase activities

Genes assigned to this bin (4):
- vmacro08719
- vmacro19637
- vmacro20036
- vmacro08280
